Pathway: Selenocompound metabolism - Escherichia albertii
KEGG pathway eal00450
Organism: Escherichia albertii (Prokaryotes > Bacteria > Enterobacteria > Escherichia)
Projected from a reference pathway through KEGG orthologs, so not all of it need apply to this organism.
Only part of this genome's gene assignments is listed here.
Class: Metabolism > Metabolism of other amino acids

Reactions:
* L-Selenocysteine => L-Alanine + Hydrogen selenide. L-Selenocysteine + Reduced acceptor <=> Hydrogen selenide + L-Alanine + Acceptor (R03599, EC 4.4.1.16). Catalysed by cysteine desulfurase / selenocysteine lyase: sufS (EAKF1_ch4372).
* Hydrogen selenide => Selenophosphoric acid. ATP + Hydrogen selenide + H2O <=> AMP + Selenophosphoric acid + Orthophosphate (R03595, EC 2.7.9.3). Catalysed by selenide, water dikinase: selD (EAKF1_ch4282).
* L-Seryl-tRNA(Sec) + Selenophosphoric acid => L-Selenocysteinyl-tRNA(Sec). L-Seryl-tRNA(Sec) + Selenophosphoric acid <=> L-Selenocysteinyl-tRNA(Sec) + Orthophosphate (R08219, EC 2.9.1.1). Catalysed by L-seryl-tRNA(Ser) seleniumtransferase: selA (EAKF1_ch2350).
* Selenate => Adenylyl selenate. ATP + Selenate <=> Diphosphate + Adenylyl selenate (R04929, EC 2.7.7.4). Catalysed by sulfate adenylyltransferase subunit 1: cysN (EAKF1_ch3242); sulfate adenylyltransferase subunit 2: cysD (EAKF1_ch3241).
* L-Selenocysteine => L-Selenocystathionine. O-Phosphorylhomoserine + L-Selenocysteine <=> L-Selenocystathionine + Orthophosphate (R04944, EC 2.5.1.48). Catalysed by cystathionine gamma-synthase: metB (EAKF1_ch1974c).
* L-Selenocystathionine => Selenohomocysteine. L-Selenocystathionine + H2O <=> Selenohomocysteine + Ammonia + Pyruvate (R04941, EC 4.4.1.13). Catalysed by cysteine-S-conjugate beta-lyase: metC (EAKF1_ch2930c); cysteine-S-conjugate beta-lyase: malY (EAKF1_ch4430c).
* Selenohomocysteine => L-Selenomethionine. Selenohomocysteine + 5-Methyltetrahydropteroyltri-L-glutamate <=> L-Selenomethionine + Tetrahydropteroyltri-L-glutamate (R09365, EC 2.1.1.13, 2.1.1.14). Catalysed by 5-methyltetrahydrofolate--homocysteine methyltransferase: metH (EAKF1_ch1902c); 5-methyltetrahydropteroyltriglutamate--homocysteine methyltransferase: metE (EAKF1_ch2113c).
* L-Selenomethionine => Selenomethionyl-tRNA(Met). ATP + L-Selenomethionine + tRNA(Met) <=> AMP + Diphosphate + Selenomethionyl-tRNA(Met) (R04773, EC 6.1.1.10). Catalysed by methionyl-tRNA synthetase: metG (EAKF1_ch3891c).
* L-Selenocysteine => L-Selenocystathionine. O-Succinyl-L-homoserine + L-Selenocysteine <=> L-Selenocystathionine + Succinate (R04946, EC 2.5.1.48). Catalysed by cystathionine gamma-synthase: metB.
* Selenate => Selenite. Selenite + H2O + Ferricytochrome c <=> Selenate + Ferrocytochrome c (R07229, EC 1.97.1.9). Catalysed by Tat-targeted selenate reductase subunit YnfE: ynfE (EAKF1_ch4466c); Tat-targeted selenate reductase subunit YnfF: EAKF1_ch4465c; putative selenate reductase: EAKF1_ch3128c; putative selenate reductase molybdopterin-binding subunit: EAKF1_ch3125c.
* Selenite => Hydrogen selenide. Hydrogen selenide + 3 NADP+ + 3 H2O <=> Selenite + 3 NADPH + 5 H+ (R03596, EC 1.8.1.9). Catalysed by thioredoxin reductase (NADPH): trxB (EAKF1_ch0583).
* Methylselenic acid => Methaneselenol. 2 NADPH + 2 H+ + Methylselenic acid <=> 2 NADP+ + 2 H2O + Methaneselenol (R09372, EC 1.8.1.9). Catalysed by thioredoxin reductase (NADPH): trxB.
